Organism: Microvirga lotononidis. Proteins placed by automatic annotation (unreviewed entries).

Sub-pathway: 2,5-dioxopentanoate from D-glucarate
Step 2 of 2: 5-dehydro-4-deoxyglucarate dehydratase (EC 4.2.1.41). Genes: MicloDRAFT_00029030 (I4YQW2), MicloDRAFT_00000510 (I4Z4C2)
  5-dehydro-4-deoxy-D-glucarate + H(+) = 2,5-dioxopentanoate + CO2 + H2O [RHEA:24608]

Pathway: D-glucarate degradation (carbohydrate acid metabolism) in Microvirga lotononidis.
